# Protein biosynthesis > organelle machinery > plastidial ribosome

Organism: Triticum aestivum
Source: MapMan bin assignment (PLAZA 5.0)

Protein biosynthesis > organelle machinery > plastidial ribosome > large ribosomal subunit proteome (138):
LOC123061133, LOC123061555, LOC123061917, LOC123062334, LOC123063146, LOC123068809, LOC123069707, LOC123070188, LOC123070280, LOC123070606, LOC123071100, LOC123072054, LOC123078195, LOC123078631, LOC123078726, LOC123079012, LOC123079472, LOC123080339, LOC123085150, LOC123085380, LOC123085916, LOC123087841, LOC123092021, LOC123092508, LOC123092659,
LOC123092943, LOC123093756, LOC123093770, LOC123097432, LOC123097821, LOC123097964, LOC123098216, LOC123098990, LOC123099005, LOC123102343, LOC123104269, LOC123105607, LOC123105926, LOC123105946, LOC123113926, LOC123114075, LOC123116563, LOC123123430, LOC123123574, LOC123127406, LOC123127883, LOC123128471, LOC123129097, LOC123130973, LOC123132146,
LOC123136179, LOC123137054, LOC123137753, LOC123138354, LOC123143690, LOC123144416, LOC123144975, LOC123145595, LOC123146264, LOC123146908, LOC123148951, LOC123152248, LOC123156051, LOC123156910, LOC123164496, LOC123164951, LOC123165148, LOC123168800, LOC123179746, LOC123181866, LOC123183182, LOC123183831, LOC123188656, LOC543077, rpl14,
rpl23, rpl32, rpl33, TraesCS1A03G0553700, TraesCS1A03G1053100, TraesCS1A03G1053200, TraesCS1D03G0366900, TraesCS1D03G0440100, TraesCS1D03G0471700, TraesCS1D03G0472100, TraesCS1D03G0519200, TraesCS1D03G1000300, TraesCS2A03G0180500, TraesCS2A03G0449000, TraesCS2B03G0822700, TraesCS2B03G0862400, TraesCS2B03G1082600, TraesCS2D03G0542700, TraesCS2D03G0544400, TraesCS2D03G0544500, TraesCS2D03G0626800, TraesCS2D03G1105300, TraesCS3A03G1003200, TraesCS3A03G1003600, TraesCS3B03G0447700,
TraesCS3B03G0450100, TraesCS3D03G0109100, TraesCS3D03G0109200, TraesCS3D03G0385800, TraesCS3D03G1100000, TraesCS4A03G0227200, TraesCS4D03G0073900, TraesCS5A03G1029200, TraesCS5A03G1029900, TraesCS5B03G0439000, TraesCS5B03G0641300, TraesCS5D03G0017500, TraesCS5D03G0514100, TraesCS5D03G0514400, TraesCS5D03G0736200, TraesCS5D03G0779300, TraesCS5D03G0846900, TraesCS5D03G1001700, TraesCS5D03G1007100, TraesCS5D03G1073500, TraesCS6A03G0500300, TraesCS6A03G0500400, TraesCS6D03G0396500, TraesCS6D03G0396800, TraesCS6D03G0763400,
TraesCS7B03G0456200, TraesCS7B03G0515600, TraesCS7B03G0840900, TraesCS7B03G1134600, TraesCS7B03G1184000, TraesCS7D03G0279400, TraesCS7D03G0573600, TraesCSU03G0169200, TraesCSU03G0344500, TraesCSU03G0451100, TraesCSU03G0508200, TraesCSU03G0534300, TraesCSU03G0544100

Protein biosynthesis > organelle machinery > plastidial ribosome > small ribosomal subunit proteome (144):
- LOC123042981 (30S ribosomal protein S17, chloroplastic)
- LOC123044753 (30S ribosomal protein S7, chloroplastic)
- LOC123045429 (30S ribosomal protein S7, chloroplastic-like)
- LOC123045673 (30S ribosomal protein 3, chloroplastic)
- LOC123045978 (30S ribosomal protein S7, chloroplastic-like)
- LOC123053547 (30S ribosomal protein 3, chloroplastic)
- LOC123055407 (30S ribosomal protein S17, chloroplastic)
- LOC123061887 (30S ribosomal protein S20, chloroplastic)
- LOC123068200 (30S ribosomal protein S7, chloroplastic-like)
- LOC123069409 (30S ribosomal protein S7, chloroplastic-like)
- LOC123070582 (30S ribosomal protein S20, chloroplastic)
- LOC123076986 (30S ribosomal protein S18, chloroplastic-like)
- LOC123078986 (30S ribosomal protein S20, chloroplastic)
- LOC123083440 (small ribosomal subunit protein S13, mitochondrial)
- LOC123084952 (cyanelle 30S ribosomal protein S10)
- LOC123085699 (30S ribosomal protein S1, chloroplastic)
- LOC123087150 (30S ribosomal protein S13, chloroplastic)
- LOC123087671 (30S ribosomal protein S6 alpha, chloroplastic)
- LOC123088411 (30S ribosomal protein S13, chloroplastic)
- LOC123090813 (30S ribosomal protein S13, chloroplastic)
- LOC123092133 (30S ribosomal protein S5)
- LOC123092307 (30S ribosomal protein S1, chloroplastic)
- LOC123093126 (cyanelle 30S ribosomal protein S10)
- LOC123095823 (30S ribosomal protein S13, chloroplastic)
- LOC123097143 (30S ribosomal protein S5)
- LOC123097643 (30S ribosomal protein S1, chloroplastic)
- LOC123098396 (cyanelle 30S ribosomal protein S10)
- LOC123099472 (30S ribosomal protein S18, chloroplastic-like)
- LOC123103412 (30S ribosomal protein 2, chloroplastic)
- LOC123105156 (30S ribosomal protein S9, chloroplastic)
- LOC123111608 (30S ribosomal protein 2, chloroplastic)
- LOC123113446 (30S ribosomal protein S9, chloroplastic)
- LOC123114269 (30S ribosomal protein S6 alpha, chloroplastic)
- LOC123120979 (30S ribosomal protein 2, chloroplastic)
- LOC123122964 (30S ribosomal protein S9, chloroplastic)
- LOC123123283 (30S ribosomal protein S7, chloroplastic-like)
- LOC123123753 (30S ribosomal protein S6 alpha, chloroplastic)
- LOC123127216 (30S ribosomal protein S21, chloroplastic)
- LOC123136814 (30S ribosomal protein S21, chloroplastic)
- LOC123144299 (30S ribosomal protein S21, chloroplastic)
- LOC123146146 (30S ribosomal protein S7, chloroplastic-like)
- LOC123147933 (30S ribosomal protein S31, chloroplastic)
- LOC123150284 (30S ribosomal protein S13, chloroplastic)
- LOC123161610 (30S ribosomal protein S31, chloroplastic)
- LOC123162042 (uncharacterized LOC123162042)
- LOC123165813 (30S ribosomal protein S13, chloroplastic)
- LOC123165845 (uncharacterized LOC123165845)
- LOC123168886 (30S ribosomal protein S31, chloroplastic)
- LOC123175016 (30S ribosomal protein S7, chloroplastic-like)
- LOC123176284 (30S ribosomal protein S7, chloroplastic-like)
- LOC123183307 (30S ribosomal protein S18, chloroplastic)
- LOC123189440 (30S ribosomal protein 3, chloroplastic)
- LOC123191228 (30S ribosomal protein S17, chloroplastic)
- rp13 (rp13)
- rps11 (ribosomal protein S11)
- rps14 (ribosomal protein S14)
- rps15 (ribosomal protein S15)
- rps4
- rps8 (ribosomal protein S8)
- TraesCS1A03G0850800
- TraesCS1B03G0980500
- TraesCS1B03G1091600
- TraesCS1B03G1093200
- TraesCS1D03G0436200
- TraesCS1D03G0437000
- TraesCS1D03G0460700
- TraesCS1D03G0472900
- TraesCS1D03G0820000
- TraesCS2A03G0562200
- TraesCS2A03G0620300
- TraesCS2D03G0089900
- TraesCS2D03G0544600
- TraesCS2D03G0544900
- TraesCS2D03G0545400
- TraesCS2D03G1104800
- TraesCS2D03G1240500
- TraesCS2D03G1343500
- TraesCS3A03G0478500
- TraesCS3A03G1003700
- TraesCS3A03G1004000
- TraesCS3A03G1064800
- TraesCS3B03G0023800
- TraesCS3B03G0449400
- TraesCS3B03G0453600
- TraesCS3B03G0455200
- TraesCS3D03G0109400
- TraesCS3D03G0386400
- TraesCS3D03G1100300
- TraesCS4A03G0044600
- TraesCS4A03G0391200
- TraesCS4A03G0394900
- TraesCS4A03G0395900
- TraesCS4A03G0451700
- TraesCS4A03G1150400
- TraesCS4B03G0353600
- TraesCS4B03G0425500
- TraesCS4B03G0649200
- TraesCS4B03G0651200
- TraesCS4D03G0075700
- TraesCS4D03G0348000
- TraesCS4D03G0505200
- TraesCS5B03G0671200
- TraesCS5D03G0014100
- TraesCS5D03G0015100
- TraesCS5D03G0020800
- TraesCS5D03G0263100
- TraesCS5D03G0846400
- TraesCS5D03G0846800
- TraesCS5D03G1001600
- TraesCS5D03G1001900
- TraesCS5D03G1008200
- TraesCS5D03G1013700
- TraesCS6A03G0269300
- TraesCS6A03G0491500
- TraesCS6A03G0492300
- TraesCS6A03G0500200
- TraesCS6B03G0087900
- TraesCS6B03G0329900
- TraesCS6B03G1007300
- TraesCS6D03G0396700
- TraesCS6D03G0500300
- TraesCS7A03G0063700
- TraesCS7A03G0068000
- TraesCS7A03G0535900
- TraesCS7A03G0536200
- TraesCS7A03G0694300
- TraesCS7A03G0700400
- TraesCS7B03G0128200
- TraesCS7B03G0243100
- TraesCS7B03G0244100
- TraesCS7B03G0306500
- TraesCS7B03G1163700
- TraesCS7D03G1100700
- TraesCSU03G0136900
- TraesCSU03G0231900
- TraesCSU03G0369300
- TraesCSU03G0416100
- TraesCSU03G0418700
- TraesCSU03G0420200
- TraesCSU03G0421900
- TraesCSU03G0437400
- TraesCSU03G0499500
- TraesCSU03G0524500
- TraesCSU03G0528200

Protein biosynthesis > organelle machinery > plastidial ribosome > plastidial ribosome-associated proteins (24):
- LOC123045288 (small ribosomal subunit biogenesis GTPase RsgA 1, mitochondrial)
- LOC123053126 (small ribosomal subunit biogenesis GTPase RsgA 1, mitochondrial)
- LOC123054653 (protein PALE CRESS, chloroplastic)
- LOC123055557 (probable ribosome-binding factor A, chloroplastic)
- LOC123055942 (uncharacterized LOC123055942)
- LOC123057053 (DAR GTPase 3, chloroplastic)
- LOC123087496 (ribosome-binding factor PSRP1, chloroplastic)
- LOC123087881 (probable ribosome-binding factor A, chloroplastic)
- LOC123098414 (probable ribosome-binding factor A, chloroplastic)
- LOC123114441 (ribosome-binding factor PSRP1, chloroplastic)
- LOC123123940 (ribosome-binding factor PSRP1, chloroplastic)
- LOC123127777 (cell surface glycoprotein 1)
- LOC123131594 (protein PALE CRESS, chloroplastic)
- LOC123133236 (uncharacterized LOC123133236)
- LOC123134434 (DAR GTPase 3, chloroplastic)
- LOC123137465 (cell surface glycoprotein 1)
- LOC123144823 (cell surface glycoprotein 1)
- LOC123150610 (probable ribosome-binding factor A, chloroplastic)
- LOC123181906 (protein PALE CRESS, chloroplastic)
- LOC123182031 (uncharacterized LOC123182031)
- LOC123182121 (DAR GTPase 3, chloroplastic)
- LOC123189033 (small ribosomal subunit biogenesis GTPase RsgA 1, mitochondrial)
- TraesCS5D03G1212800
- TraesCS7D03G0167900

Identifier: 17.7.2
Parent bin: Protein biosynthesis > organelle machinery
Child terms with annotated genes: Protein biosynthesis > organelle machinery > plastidial ribosome > large ribosomal subunit proteome (138); Protein biosynthesis > organelle machinery > plastidial ribosome > small ribosomal subunit proteome (144); Protein biosynthesis > organelle machinery > plastidial ribosome > plastidial ribosome-associated proteins (24)
